16bestgem Ascophyllum nodosum MALE: methylerythritol phosphate pathway II
Organism: Ascophyllum nodosum
9 reactions and 18 genes.

1. CTP: 2-C-Methyl-D-erythritol 4-phosphate cytidylyltransferase (2.7.7.60-RXN)
   H+ + 2-C-methyl-D-erythritol 4-phosphate + CTP => diphosphate + 4-(cytidine 5'-diphospho)-2-C-methyl-D-erythritol  (cytosol)
   Genes: A_nodosum_M_contig2343_6_1

2. ATP: 4-(Cytidine 5'-diphospho)-2-C-methyl-D-erythritol (2.7.1.148-RXN)
   4-(cytidine 5'-diphospho)-2-C-methyl-D-erythritol + ATP => H+ + 2-phospho-4-(cytidine 5'-diphospho)-2-C-methyl-D-erythritol + ADP  (cytosol)
   Genes: A_nodosum_M_contig51_102_2

3. 2-Phospho-4-(cytidine 5'-diphospho)-2-C-methyl-D-erythritol (RXN0-302)
   2-phospho-4-(cytidine 5'-diphospho)-2-C-methyl-D-erythritol => 2-C-methyl-D-erythritol-2,4-cyclodiphosphate + CMP  (cytosol)
   Genes: A_nodosum_M_contig1179_3_1

4. 4-hydroxy-3-methylbut-2-en-1-yl diphosphate synthase (RXN0-882)
   2-C-methyl-D-erythritol-2,4-cyclodiphosphate + 2 a reduced ferredoxin [iron-sulfur] cluster + H+ => (E)-4-hydroxy-3-methylbut-2-en-1-yl diphosphate + 2 an oxidized ferredoxin [iron-sulfur] cluster + H2O  (cytosol)
   Genes: (A_nodosum_M_contig23_37_1) or (A_nodosum_M_contig746_4_4) or (A_nodosum_M_contig278_51_3)

5. isopentenyl-diphosphate:NAD(P)+ oxidoreductase (ISPH2-RXN)
   (E)-4-hydroxy-3-methylbut-2-en-1-yl diphosphate + 2 a reduced ferredoxin [iron-sulfur] cluster + 2 H+ => 3-methylbut-3-en-1-yl diphosphate + 2 an oxidized ferredoxin [iron-sulfur] cluster + H2O  (cytosol)
   Genes: (A_nodosum_M_contig23_37_1) or (A_nodosum_M_contig66_88_2) or (A_nodosum_M_contig129_47_2)

6. Isopentenyl-diphosphate delta3-delta2-isomerase (IPPISOM-RXN)
   3-methylbut-3-en-1-yl diphosphate <=> prenyl diphosphate  (cytosol)
   Genes: (A_nodosum_M_contig2261_6_2) or (A_nodosum_M_contig130_33_2) or (A_nodosum_M_contig205_64_1 and A_nodosum_M_contig205_64_2 and A_nodosum_M_contig2953_24_1 and A_nodosum_M_contig1263_7_2)

7. dimethyallyl diphosphate:NADP+ oxidoreductase (RXN0-884)
   (E)-4-hydroxy-3-methylbut-2-en-1-yl diphosphate + 2 a reduced ferredoxin [iron-sulfur] cluster + 2 H+ => prenyl diphosphate + 2 an oxidized ferredoxin [iron-sulfur] cluster + H2O  (cytosol)
   Genes: (A_nodosum_M_contig23_37_1) or (A_nodosum_M_contig66_88_2) or (A_nodosum_M_contig129_47_2)

8. 1-Deoxy-D-xylulose-5-phosphate isomeroreductase (DXPREDISOM-RXN)
   2-C-methyl-D-erythritol 4-phosphate + NADP+ <=> 1-deoxy-D-xylulose 5-phosphate + NADPH + H+  (cytosol)
   Genes: A_nodosum_M_contig449_1_3 and A_nodosum_M_contig3894_1_1

9. 1-Deoxy-D-xylulose-5-phosphate pyruvate-lyase (carboxylating) (DXS-RXN)
   H+ + pyruvate + D-glyceraldehyde 3-phosphate => 1-deoxy-D-xylulose 5-phosphate + CO2  (cytosol)
   Genes: (A_nodosum_M_contig578_18_1) or (A_nodosum_M_contig2065_6_1)

Genes: A_nodosum_M_contig51_102_2, A_nodosum_M_contig2343_6_1, A_nodosum_M_contig449_1_3, A_nodosum_M_contig3894_1_1, A_nodosum_M_contig578_18_1, A_nodosum_M_contig2065_6_1, A_nodosum_M_contig2261_6_2, A_nodosum_M_contig130_33_2, A_nodosum_M_contig205_64_1, A_nodosum_M_contig205_64_2, A_nodosum_M_contig2953_24_1, A_nodosum_M_contig1263_7_2, A_nodosum_M_contig23_37_1, A_nodosum_M_contig66_88_2, A_nodosum_M_contig129_47_2, A_nodosum_M_contig1179_3_1, A_nodosum_M_contig746_4_4, A_nodosum_M_contig278_51_3